Protoheme biosynthesis in Xanthomonas oryzae pv. oryzae PXO99A

Class: Porphyrin-containing compound metabolism. Proteins placed by automatic annotation (unreviewed entries).

Sub-pathway: protoheme from protoporphyrin-IX
Step 1 of 1: protoporphyrin ferrochelatase (EC 4.98.1.1); coproporphyrin ferrochelatase (EC 4.99.1.9). Genes: hemH (PXO_03842, A0A0K0GFT5)
  heme b + 2 H(+) = protoporphyrin IX + Fe(2+) [RHEA:22584]
  Fe-coproporphyrin III + 2 H(+) = coproporphyrin III + Fe(2+) [RHEA:49572]

Not placed at a step:
Other members. Genes: PXO_04231 (A0A0K0GGS3)
